Organism: Natronorubrum aibiense. Proteins placed by automatic annotation (unreviewed entries).

Sub-pathway: 1,4-dihydroxy-2-naphthoate from chorismate
Step 2 of 7: 2-succinyl-5-enolpyruvyl-6-hydroxy-3-cyclohexene-1-carboxylic-acid synthase (EC 2.2.1.9). Genes: menD (GCU68_15200, A0A5P9P760)
  isochorismate + 2-oxoglutarate + H(+) = 5-enolpyruvoyl-6-hydroxy-2-succinyl-cyclohex-3-ene-1-carboxylate + CO2 [RHEA:25593]
Step 4 of 7: o-succinylbenzoate synthase (EC 4.2.1.113). Genes: menC (GCU68_15235, A0A5P9P6M8)
  (1R,6R)-6-hydroxy-2-succinyl-cyclohexa-2,4-diene-1-carboxylate = 2-succinylbenzoate + H2O [RHEA:10196]
Step 6 of 7: 1,4-dihydroxy-2-naphthoyl-CoA synthase (EC 4.1.3.36). Genes: menB (GCU68_15210, A0A5P9P6M6)
  2-succinylbenzoyl-CoA + H(+) = 1,4-dihydroxy-2-naphthoyl-CoA + H2O [RHEA:26562]

Pathway: 1,4-dihydroxy-2-naphthoate biosynthesis (quinol/quinone metabolism) in Natronorubrum aibiense.
